Pathway: Fructose and mannose metabolism - Brevundimonas albigilva
KEGG pathway balb00051
Organism: Brevundimonas albigilva (Prokaryotes > Bacteria > Alphaproteobacteria > Brevundimonas)
Derived from the reference map by orthology, which does not show that the pathway is active here.
Class: Metabolism > Carbohydrate metabolism

[Reactions]
- D-Mannose 6-phosphate <=> D-Mannose 1-phosphate (R01818, EC 5.4.2.8). Catalysed by phosphomannomutase / phosphoglucomutase: M8231_12395.
- D-Fructose => D-Fructose 6-phosphate. ATP + D-Fructose <=> ADP + D-Fructose 6-phosphate (R00760, EC 2.7.1.4). Catalysed by fructokinase: M8231_02775.
- D-Fructose 1,6-bisphosphate => D-Fructose 6-phosphate. D-Fructose 1,6-bisphosphate + H2O <=> D-Fructose 6-phosphate + Orthophosphate (R00762, EC 3.1.3.11). Catalysed by fructose-1,6-bisphosphatase I: M8231_09985.
- D-Fructose 1,6-bisphosphate <=> D-Glyceraldehyde 3-phosphate. D-Fructose 1,6-bisphosphate <=> Glycerone phosphate + D-Glyceraldehyde 3-phosphate (R01068, EC 4.1.2.13). Catalysed by fructose-bisphosphate aldolase, class II: fba (M8231_02275).
- D-Glyceraldehyde 3-phosphate <=> Glycerone phosphate (R01015, EC 5.3.1.1). Catalysed by triosephosphate isomerase (TIM): tpiA (M8231_07090).
- D-Fructose 1-phosphate <=> Glycerone phosphate + D-Glyceraldehyde (R02568, EC 4.1.2.13). Catalysed by fructose-bisphosphate aldolase, class II: fba.
- D-Mannose => D-Mannose 6-phosphate. Protein N(pi)-phospho-L-histidine + D-Mannose <=> Protein histidine + D-Mannose 6-phosphate (R02630, EC 2.7.1.191). Catalysed by mannose PTS system EIIA component: M8231_01015.
- 1,4-beta-D-Mannan => D-Mannose. 1,4-beta-D-Mannan + (n-1) H2O <=> n D-Mannose (R01332, EC 3.2.1.78). Catalysed by mannan endo-1,4-beta-mannosidase: M8231_07740, M8231_11670.
- D-Mannitol 1-phosphate <=> Mannitol. D-Mannitol 1-phosphate + H2O <=> Mannitol + Orthophosphate (R02167, EC 3.1.3.22). Catalysed by mannitol-1-/sugar-/sorbitol-6-phosphatase: M8231_11650.
